One subsystem of AGORA2 Alistipes indistinctus YIT 12060, a genome-scale metabolic model of Alistipes indistinctus YIT 12060, version 2.01: 27 reactions and 31 genes.

- H2O + Salicin 6-phosphate -> 2-(Hydroxymethyl)phenol + D-Glucose 6-phosphate in the cytosol. 6-phospho-beta-glucosidase (EC 3.2.1.86), no gene assigned.
- D-Glucose 6-phosphate <-> beta-D-glucose 6-phosphate in the cytosol. alpha-D-Glucose 6-phosphate ketol-isomerase (EC 5.3.1.9), encoded by g.27472.CDS.1215.
- beta-D-glucose 6-phosphate <-> D-Fructose 6-phosphate in the cytosol. beta-D-Glucose 6-phosphate ketol-isomerase (EC 5.3.1.9), encoded by g.27472.CDS.1215.
- ATP + D-Fructose 6-phosphate -> ADP + D-Fructose 1,6-bisphosphate + H+ in the cytosol. Phosphofructokinase (EC 2.7.1.11), encoded by 742725.3.1567_22.peg or 742725.3.1890_22.peg.
- D-Fructose 1,6-bisphosphate <-> Dihydroxyacetone phosphate + Glyceraldehyde 3-phosphate in the cytosol. Fructose-Bisphosphate Aldolase (EC 4.1.2.13), encoded by 742725.3.1889_5.peg or 742725.3.216_5.peg.
- Dihydroxyacetone phosphate <-> Glyceraldehyde 3-phosphate in the cytosol. Triose-Phosphate Isomerase (EC 5.3.1.1), encoded by 742725.3.1672_45.peg.
- Glyceraldehyde 3-phosphate + NAD+ + phosphate <-> 3-Phospho-D-glyceroyl phosphate + H+ + NADH in the cytosol. Glyceraldehyde-3-Phosphate Dehydrogenase (EC 1.2.1.12, 1.2.1.59), encoded by 742725.3.343_11.peg.
- 3-Phospho-D-glyceroyl phosphate <-> 2,3-bisphosphonato-D-glycerate(5-) + H+ in the cytosol. Diphosphoglyceromutase (EC 5.4.2.4), encoded by g.27472.CDS.2121.
- 3-Phospho-D-glycerate + ATP <-> 3-Phospho-D-glyceroyl phosphate + ADP in the cytosol. Phosphoglycerate Kinase (EC 2.7.2.3), encoded by 742725.3.218_30.peg.
- D-Glucose 6-phosphate <-> D-Fructose 6-phosphate in the cytosol. Glucose-6-Phosphate Isomerase (EC 5.3.1.9), encoded by 742725.3.1385_27.peg.
- beta D-Glucose 1-phosphate <-> beta-D-glucose 6-phosphate in the cytosol. phosphoglucomutase (EC 5.4.2.2), encoded by (g.27472.CDS.2164 or g.27472.CDS.2233) or (g.27472.CDS.2164 or g.27472.CDS.2233).
- D-Glucose 1-phosphate <-> D-Glucose 6-phosphate in the cytosol. Phosphoglucomutase (EC 5.4.2.2, 5.4.2.5, 5.4.2.8), encoded by g.27472.CDS.2110 or (g.27472.CDS.2233 or g.27472.CDS.2164).
- Ethanol + NAD+ <-> Acetaldehyde + H+ + NADH in the cytosol. alcohol dehydrogenase (ethanol) (EC 1.1.1.1, 1.1.1.71), encoded by g.27472.CDS.1544 or g.27472.CDS.1544.
- Acetaldehyde + H2O + NAD+ -> Acetate + 2 H+ + NADH in the cytosol. Aldehyde Dehydrogenase (Acetaldehyde, NAD) (EC 1.2.1.3, 1.2.1.5), encoded by g.27472.CDS.1939.
- Acetate + ATP + CoA -> Acetyl-CoA + AMP + Diphosphate in the cytosol. Acetyl Coenzyme A Synthetase (EC 6.2.1.1), encoded by 742725.3.peg.1766.
- D-Glycerate 2-phosphate <-> H2O + Phosphoenolpyruvate in the cytosol. Enolase (EC 4.2.1.11), encoded by 742725.3.91_3.peg.
- ADP + H+ + Phosphoenolpyruvate -> ATP + Pyruvate in the cytosol. Pyruvate Kinase (EC 2.7.1.40), encoded by 742725.3.1967_36.peg.
- ATP + phosphate + Pyruvate -> AMP + H+ + Phosphoenolpyruvate + Diphosphate in the cytosol. Pyruvate,phosphate dikinase. (EC 2.7.9.1), encoded by g.27472.CDS.435.
- ATP + H2O + Pyruvate -> AMP + 2 H+ + Phosphoenolpyruvate + phosphate in the cytosol. phosphoenolpyruvate synthase (EC 2.7.9.2), encoded by g.27472.CDS.1286.
- ATP + D-Fructose 1-phosphate -> ADP + D-Fructose 1,6-bisphosphate + H+ in the cytosol. fructose-1-phosphate kinase (EC 2.7.1.56), encoded by g.27472.CDS.2266.
- beta D-glucose <-> D-glucose in the cytosol. aldose 1-epimerase (glucose), reversible (EC 5.1.3.3), encoded by g.27472.CDS.1157 or g.27472.CDS.1543.
- ATP + D-glucose -> ADP + D-Glucose 6-phosphate + H+ in the cytosol. Hexokinase (D-Glucose:ATP) (EC 2.7.1.1, 2.7.1.2), encoded by 742725.3.peg.1604.
- ATP + beta D-glucose -> ADP + beta-D-glucose 6-phosphate + H+ in the cytosol. ATPD-glucose 6-phosphotransferase (EC 2.7.1.1), encoded by g.27472.CDS.1413.
- dihydrolipoamide + NAD+ -> H+ + lipoamide + NADH in the cytosol. pyruvate dehydrogenase (dihydrolipoamide dehydrogenase) (EC 1.8.1.4), encoded by g.27472.CDS.1427 or g.27472.CDS.459.
- ATP + D-Tagatose 6-phosphate -> ADP + H+ + D-Tagatose 1,6-biphosphate in the cytosol. Phosphofructokinase (EC 2.7.1.11), encoded by (g.27472.CDS.980 or g.27472.CDS.1893) or g.27472.CDS.40 or g.27472.CDS.2266.
- D-Glycerate 2-phosphate <-> 3-Phospho-D-glycerate in the cytosol. Phosphoglycerate Mutase (EC 5.4.2.1, 5.4.2.11, 5.4.2.12), encoded by 742725.3.1442_33.peg.
- D-Glyceraldehyde + H2O + NAD+ <-> D-glycerate + 2 H+ + NADH in the cytosol. D-Glyceraldehyde:NAD+ Oxidoreductase Ec:1.2.1.3, encoded by g.27472.CDS.1939.

Subsystem: Glycolysis/gluconeogenesis